Organism: Lentzea aerocolonigenes. Proteins placed by automatic annotation (unreviewed entries).

Sub-pathway: L-ectoine from L-aspartate 4-semialdehyde
Step 1 of 3: diaminobutyrate--2-oxoglutarate transaminase (EC 2.6.1.76). Genes: UK23_21980 (A0A0F0GZL8)
  L-2,4-diaminobutanoate + 2-oxoglutarate = L-aspartate 4-semialdehyde + L-glutamate [RHEA:11160]
Step 2 of 3: diaminobutyrate acetyltransferase (EC 2.3.1.178). Genes: ectA (UK23_21970, A0A0F0GWD5)
  L-2,4-diaminobutanoate + acetyl-CoA = (2S)-4-acetamido-2-aminobutanoate + CoA + H(+) [RHEA:16901]
Step 3 of 3: ectoine synthase (EC 4.2.1.108). Genes: ectC (UK23_21975, A0A0F0GXZ3)
  (2S)-4-acetamido-2-aminobutanoate = L-ectoine + H2O [RHEA:17281]

Pathway: ectoine biosynthesis (amine and polyamine biosynthesis) in Lentzea aerocolonigenes.
